Cysteine Metabolism in Actinomyces nasicola DSM 19116
Subsystem of EMBL GEMs Actinomyces nasicola DSM 19116, a genome-scale metabolic model of Actinomyces nasicola DSM 19116. It holds 8 reactions and 9 genes.
The model file names no subsystems; reactions are grouped by the subsystem or pathway that their identifiers have in BiGG, VMH, KEGG or MetaCyc, so a group may be only a fragment of its pathway.

reaction | equation | compartment | EC | gene rule | PMID
Alanyl aminopeptidase (cys-gly) | Cys-Gly + H2O => L-Cysteine + Glycine | cytosol | 3.4.13.18 | WP_073716048.1 or WP_073716316.1 | -
Sulfate adenyltransferase | ATP + GTP + H2O + Sulfate => Adenosine 5'-phosphosulfate + GDP + Phosphate + Diphosphate | cytosol | 2.7.7.4 | WP_073715485.1 | -
Adenylyl-sulfate kinase | Adenosine 5'-phosphosulfate + ATP => ADP + H+ + 3'-Phosphoadenylyl sulfate | cytosol | 2.7.1.25 | WP_073717099.1 | -
Phosphoadenylyl-sulfate reductase (thioredoxin) | 3'-Phosphoadenylyl sulfate + Reduced thioredoxin => 2 H+ + Adenosine 3',5'-bisphosphate + Sulfite + Oxidized thioredoxin | cytosol | 1.8.4.8 | WP_073716409.1 | -
3',5'-bisphosphate nucleotidase | H2O + Adenosine 3',5'-bisphosphate => AMP + Phosphate | cytosol | 3.1.3.7 | - | -
Serine O-acetyltransferase | Acetyl-CoA + L-Serine <=> O-Acetyl-L-serine + CoA | cytosol | 2.3.1.30 | WP_073716057.1 | -
Cysteine synthase | O-Acetyl-L-serine + Hydrogen sulfide => Acetate + L-Cysteine + H+ | cytosol | 2.5.1.65 | WP_073716058.1 or WP_073717513.1 | -
O-acetyl-L-serine sulfhydrylase | O-Acetyl-L-serine + Thiosulfate => Acetate + S-Sulfo-L-cysteine | cytosol | 2.5.1.47 | WP_083602971.1 | -

Genes: WP_073717099.1, WP_073716048.1, WP_073716316.1, WP_073716058.1, WP_073717513.1, WP_073716409.1, WP_073715485.1, WP_073716057.1, WP_083602971.1